Pentose and glucuronate interconversions - Butyrivibrio proteoclasticus
KEGG pathway bpb00040
Organism: Butyrivibrio proteoclasticus (Prokaryotes > Bacteria > Clostridia > Butyrivibrio)
Derived from the reference map by orthology, which does not show that the pathway is active here.
Class: Metabolism > Carbohydrate metabolism

## Glucuronate degradation, glucuronate => pyruvate + glyceraldehyde-3P (module M00061, complete in this genome)
1) D-Glucuronate <=> D-Fructuronate (R01482, EC 5.3.1.12). Catalysed by glucuronate isomerase: uxaC (bpr_I1591).
2) D-Fructuronate <=> D-Mannonate. D-Mannonate + NAD+ <=> D-Fructuronate + NADH + H+ (R02454, EC 1.1.1.57). Catalysed by fructuronate reductase: uxuB (bpr_I0686).
3) D-Mannonate <=> 2-Dehydro-3-deoxy-D-gluconate. D-Mannonate <=> 2-Dehydro-3-deoxy-D-gluconate + H2O (R05606, EC 4.2.1.8). Catalysed by mannonate dehydratase: uxuA (bpr_I0685).
4) 2-Dehydro-3-deoxy-D-gluconate <=> 2-Dehydro-3-deoxy-6-phospho-D-gluconate. ATP + 2-Dehydro-3-deoxy-D-gluconate <=> ADP + 2-Dehydro-3-deoxy-6-phospho-D-gluconate (R01541, EC 2.7.1.45). Catalysed by 2-dehydro-3-deoxygluconokinase: kdgK (bpr_I0932), bpr_I2916.
5) 2-Dehydro-3-deoxy-6-phospho-D-gluconate <=> Pyruvate + D-Glyceraldehyde 3-phosphate. 2-Dehydro-3-deoxy-6-phospho-D-gluconate <=> D-Glyceraldehyde 3-phosphate + Pyruvate (R05605, EC 4.1.2.14). Catalysed by 2-dehydro-3-deoxyphosphogluconate aldolase / (4S)-4-hydroxy-2-oxoglutarate aldolase: bpr_I0931.

## Galacturonate degradation, bacteria, galacturonate => pyruvate + glyceraldehyde-3P (module M00631, complete in this genome)
1) D-Galacturonate <=> D-Tagaturonate (R01983, EC 5.3.1.12). Catalysed by glucuronate isomerase: uxaC.
2) D-Tagaturonate => D-Altronate. D-Altronate + NAD+ <=> D-Tagaturonate + NADH + H+ (R02555, EC 1.1.1.58). Catalysed by tagaturonate reductase: uxaB (bpr_I1275).
3) D-Altronate => 2-Dehydro-3-deoxy-D-gluconate. D-Altronate <=> 2-Dehydro-3-deoxy-D-gluconate + H2O (R01540, EC 4.2.1.7). Catalysed by altronate hydrolase: uxaA (bpr_I1590).
4) 2-Dehydro-3-deoxy-D-gluconate <=> 2-Dehydro-3-deoxy-6-phospho-D-gluconate. Reaction R01541 (kdgK, bpr_I2916), as in step 4 of module M00061.
5) 2-Dehydro-3-deoxy-6-phospho-D-gluconate <=> Pyruvate + D-Glyceraldehyde 3-phosphate. Reaction R05605 (bpr_I0931), as in step 5 of module M00061.

## Further reactions
  UDP-glucose <=> UDP-glucuronate. UDP-glucose + H2O + 2 NAD+ <=> UDP-glucuronate + 2 NADH + 2 H+ (R00286, EC 1.1.1.22). Catalysed by UDPglucose 6-dehydrogenase: bpr_I0828.
  Xylitol <=> D-Xylulose. Xylitol + NAD+ <=> D-Xylulose + NADH + H+ (R01896, EC 1.1.1.14). Catalysed by L-iditol 2-dehydrogenase: bpr_I2511.
  D-Xylulose <=> D-Xylulose 5-phosphate. ATP + D-Xylulose <=> ADP + D-Xylulose 5-phosphate (R01639, EC 2.7.1.17). Catalysed by xylulokinase: xylB (bpr_I0173).
  Pectin => Pectate. Pectin + n H2O <=> n Methanol + Pectate (R02362, EC 3.1.1.11). Catalysed by pectinesterase: pme8A (bpr_I1084).
  L-Xylulose <=> L-Xylulose 1-phosphate. ATP + L-Xylulose <=> ADP + L-Xylulose 1-phosphate (R01902, EC 2.7.1.5). Catalysed by rhamnulokinase: rhaB (bpr_I1778).
  L-Xylulose 1-phosphate <=> Glycerone phosphate + Glycolaldehyde (R01785, EC 4.1.2.19). Catalysed by rhamnulose-1-phosphate aldolase: rhaD (bpr_I1779).
  Pectate => 4-(4-Deoxy-alpha-D-gluc-4-enuronosyl)-D-galacturonate. Pectate <=> 4-(4-Deoxy-alpha-D-gluc-4-enuronosyl)-D-galacturonate + Pectate (R02361, EC 4.2.2.2). Catalysed by pectate lyase: pel1A (bpr_I2372).
  5-Dehydro-4-deoxy-D-glucuronate <=> (4S)-4,6-Dihydroxy-2,5-dioxohexanoate (R04383, EC 5.3.1.17). Catalysed by 4-deoxy-L-threo-5-hexosulose-uronate ketol-isomerase: kduI (bpr_I0929).
  D-Ribulose 5-phosphate <=> D-Xylulose 5-phosphate (R01529, EC 5.1.3.1). Catalysed by ribulose-phosphate 3-epimerase: bpr_I0510, rpe (bpr_I2811).
  L-Ribulose 5-phosphate <=> D-Xylulose 5-phosphate (R05850, EC 5.1.3.4). Catalysed by L-ribulose-5-phosphate 4-epimerase: araD (bpr_I2814).
  D-Ribitol 5-phosphate <=> CDP-ribitol. CTP + D-Ribitol 5-phosphate <=> Diphosphate + CDP-ribitol (R02921, EC 2.7.7.40). Catalysed by D-ribitol-5-phosphate cytidylyltransferase: ispD2 (bpr_I2512).

## Modules complete in this genome
  Glucuronate degradation, glucuronate => pyruvate + glyceraldehyde-3P (M00061)
  Galacturonate degradation, bacteria, galacturonate => pyruvate + glyceraldehyde-3P (M00631)
